Organism: Aliidiomarina shirensis. Proteins placed by automatic annotation (unreviewed entries).

Sub-pathway: CTP from cytidine
Step 1 of 3: uridine/cytidine kinase (EC 2.7.1.48). Genes: CWE13_07840 (A0A432WSK2)
  cytidine + ATP = CMP + ADP + H(+) [RHEA:24674]
  uridine + ATP = UMP + ADP + H(+) [RHEA:16825]

Pathway: CTP biosynthesis via salvage pathway (pyrimidine metabolism) in Aliidiomarina shirensis.
